Methionine Metabolism in Acidomonas methanolica NBRC 104435 MB58
Subsystem of EMBL GEMs Acidomonas methanolica NBRC 104435 MB58, a genome-scale metabolic model of Acidomonas methanolica NBRC 104435 MB58. It holds 11 reactions and 12 genes.
The model file names no subsystems; reactions are grouped by the subsystem or pathway that their identifiers have in BiGG, VMH, KEGG or MetaCyc, so a group may be only a fragment of its pathway.

reaction | equation | compartment | EC | gene rule | PMID
Adenosylhomocysteinase | S-Adenosyl-L-homocysteine + H2O <-> Adenosine + L-Homocysteine | cytosol | 3.3.1.1 | WP_042058773.1 | -
Methionine synthase | 5-Methyltetrahydrofolate + L-Homocysteine -> H+ + L-Methionine + 5,6,7,8-Tetrahydrofolate | cytosol | 2.1.1.13 | WP_042055916.1 or WP_042061100.1 | -
Methionine adenosyltransferase | ATP + H2O + L-Methionine -> S-Adenosyl-L-methionine + Phosphate + Diphosphate | cytosol | 2.5.1.6 | WP_042058284.1 | -
Methionine oxidation (spontaneous) | Hydrogen peroxide + L-Methionine -> H2O + L-Methionine Sulfoxide | cytosol | - | none (spontaneous) | -
L-methionine-S-oxide reductase | L-Methionine Sulfoxide + Reduced thioredoxin -> H2O + L-Methionine + Oxidized thioredoxin | cytosol | 1.8.4.14 | WP_042057848.1 or (WP_042057848.1 and WP_042061506.1) or (WP_042057848.1 and WP_081797641.1) | -
Methionine oxidation 2 (spontaneous) | Hydrogen peroxide + L-Methionine -> H2O + L-methionine-R-sulfoxide | cytosol | - | none (spontaneous) | -
L-methionine-R-sulfoxide reductase | L-methionine-R-sulfoxide + Reduced thioredoxin -> H2O + L-Methionine + Oxidized thioredoxin | cytosol | 1.8.4.14 | WP_042055762.1 or WP_042057848.1 or (WP_042060323.1 and WP_042061506.1) or (WP_042060323.1 and WP_081797641.1) | -
METS | 5-Methyltetrahydrofolate + L-Homocysteine -> L-Methionine + 5,6,7,8-Tetrahydrofolate | cytosol | 2.1.1.13 | WP_042061100.1 | -
Homoserine O trans acetylase | Acetyl-CoA + L-Homoserine <-> Coenzyme A + O Acetyl L homoserine | cytosol | 2.3.1.31 | WP_042056973.1 and WP_081797460.1 | -
Metb1 | L-Cysteine + O Acetyl L homoserine -> Acetate + L-Cystathionine + H+ | cytosol | 2.5.1.48 | - | -
Cystathionine b-lyase | L-Cystathionine + H2O -> L-Homocysteine + Ammonium + Pyruvate | cytosol | 4.4.1.8 | WP_042058316.1 | -